A KEGG organism pathway
Organism: Streptomyces qinzhouensis (Prokaryotes > Bacteria > Actinomycetota > Streptomyces)
Derived from the reference map by orthology, which does not show that the pathway is active here.

Genes
FQU76_08920: RNA polymerase sigma factor [K03086]
FQU76_25960: RNA polymerase sigma factor [K03086]
whiG (FQU76_25105): RNA polymerase sigma factor WhiG [K02405]

This pathway is Flagellar assembly - Streptomyces qinzhouensis.
KEGG pathway sqz02040
Class: Cellular Processes > Cell motility
